L-methionine biosynthesis via de novo pathway in Paraurantiacibacter namhicola

Class: Amino-acid biosynthesis. Proteins placed by automatic annotation (unreviewed entries).

Sub-pathway: L-homocysteine from O-succinyl-L-homoserine
Step 1 of 1. Genes: metZ (A6F65_01287, A0A1C7D8H6)
  O-succinyl-L-homoserine + hydrogen sulfide = L-homocysteine + succinate [RHEA:27826]

Sub-pathway: L-homoserine from L-aspartate
Step 1 of 3: aspartate kinase (EC 2.7.2.4). Genes: ask (A6F65_00166, A0A1C7D5B5)
  L-aspartate + ATP = 4-phospho-L-aspartate + ADP [RHEA:23776]
Step 2 of 3: aspartate-semialdehyde dehydrogenase (EC 1.2.1.11). Genes: asd2 (A6F65_01464, A0A1C7D8I8)
  L-aspartate 4-semialdehyde + phosphate + NADP(+) = 4-phospho-L-aspartate + NADPH + H(+) [RHEA:24284]

Sub-pathway: O-acetyl-L-homoserine from L-homoserine
Step 1 of 1: homoserine O-acetyltransferase (EC 2.3.1.31). Genes: metX (A6F65_00753, A0A1C7D6Z6)
  L-homoserine + acetyl-CoA = O-acetyl-L-homoserine + CoA [RHEA:13701]

Not placed at a step:
Other members. Genes: hom (A6F65_00303, A0A1C7D594)
